L-lysine degradation via saccharopine pathway in Avrilella dinanensis

Class: Amino-acid degradation. Proteins placed by automatic annotation (unreviewed entries).

Sub-pathway: glutaryl-CoA from L-lysine
Step 6 of 6: dihydrolipoyllysine-residue succinyltransferase (EC 2.3.1.61). Genes: CDL10_05350 (A0A2M9R5H7)
  N(6)-[(R)-dihydrolipoyl]-L-lysyl-[protein] + succinyl-CoA = N(6)-[(R)-S(8)-succinyldihydrolipoyl]-L-lysyl-[protein] + CoA [RHEA:15213]
